Homologous recombination - Bartonella henselae Houston-1
KEGG pathway bhe03440
Organism: Bartonella henselae Houston-1 (Prokaryotes > Bacteria > Alphaproteobacteria > Bartonella)
Genes are placed on KEGG's reference pathway by orthology. The organism may not use every step.
Class: Genetic Information Processing > Replication and repair

Homologous recombination (HR) is essential for the accurate repair of DNA double-strand breaks (DSBs), potentially lethal lesions. HR takes place in the late S-G2 phase of the cell cycle and involves the generation of a single-stranded region of DNA, followed by strand invasion, formation of a Holliday junction, DNA synthesis using the intact strand as a template, branch migration and resolution. It is investigated that RecA/Rad51 family proteins play a central role. The breast cancer susceptibility protein Brca2 and the RecQ helicase BLM (Bloom syndrome mutated) are tumor suppressors that maintain genome integrity, at least in part, through HR.

Genes:
* recJ (BH07830): Single-stranded-DNA-specific exonuclease [K07462; EC 3.1.-.-]
* ssb4 (BH10130): Single-strand binding protein (ssb) [K03111]
* ssb3 (BH09470): Single-strand binding protein (ssb) [K03111]
* ssb2 (BH07030): Single-strand binding protein (ssb) [K03111]
* ssb1 (BH03540): Aingle-strand binding protein SSB [K03111]
* recF (BH01200): DNA replication and repair protein recF [K03629]
* recO (BH05110): DNA repair protein reco [K03584]
* recR (BH02300): Recombination protein recR [K06187]
* recA (BH10230): recA protein [K03553]
* polA (BH00060): DNA polymerase I [K02335; EC 2.7.7.7]
* ruvA (BH14900): Holliday junction DNA helicase ruvA [K03550]
* ruvB (BH14890): Holliday junction DNA helicase ruvB [K03551; EC 5.6.2.4]
* ruvC (BH14910): Holliday junction nuclease ruvC [K01159; EC 3.1.21.10]
* gp11B (BH06960): hypothetical genomic island protein [K01159; EC 3.1.21.10]
* gp11A (BH03610): hypothetical prophage protein [K01159; EC 3.1.21.10]
* recG (BH09860): ATP-dependent DNA helicase recG [K03655; EC 5.6.2.4]
* dnaE (BH09850): DNA polymerase III alpha subunit [K02337; EC 2.7.7.7]
* dnaN (BH01190): DNA polymerase III, beta chain [K02338; EC 2.7.7.7]
* dnaX (BH02320): DNA polymerase III subunit tau [K02343; EC 2.7.7.7]
* BH16220: hypothetical protein [K02340; EC 2.7.7.7]
* dnaC (BH08470): DNA polymerase III, delta prime subunit [K02341; EC 2.7.7.7]
* dnaQ (BH00050): DNA polymerase III epsilon chain [K02342; EC 2.7.7.7]
* BH05460: hypothetical protein [K02339; EC 2.7.7.7]
* priA (BH15360): Primosomal replication factor y [K04066; EC 5.6.2.4]
